Organism: Limnobaculum zhutongyuii. Proteins placed by automatic annotation (unreviewed entries).

Member: phosphatidylglycerol--prolipoprotein diacylglyceryl transferase (EC 2.5.1.145). Genes: lgt (EKN56_03830, A0A411WH73)
  L-cysteinyl-[prolipoprotein] + a 1,2-diacyl-sn-glycero-3-phospho-(1'-sn-glycerol) = an S-1,2-diacyl-sn-glyceryl-L-cysteinyl-[prolipoprotein] + sn-glycerol 1-phosphate + H(+) [RHEA:56712]

Pathway: lipoprotein biosynthesis (diacylglyceryl transfer) (protein modification) in Limnobaculum zhutongyuii.
